Oxidoreductases: acting on CH or CH2 groups (EC 1.17) in the metabolic network bigg_iAF987 of Geobacter metallireducens (strain ATCC 53774 / DSM 7210 / GS-15)

- Dihydrodipicolinate reductase (NADPH) (DHDPRy): NADPH + H(+) + (S)-2,3-dihydrodipicolinate => NADP(+) + (S)-2,3,4,5-tetrahydrodipicolinate [cytoplasm]. Genes: Gmet_0212. EC 1.17.1.8
- Ribonucleoside-diphosphate reductase (ADP) (RNDR1): ADP + Thioredoxin => [thioredoxin]-disulfide + dADP + H2O [cytoplasm]. Genes: Gmet_1297. EC 1.17.4.1
- Ribonucleoside-diphosphate reductase (GDP) (RNDR2): GDP + Thioredoxin => [thioredoxin]-disulfide + dGDP + H2O [cytoplasm]. Genes: Gmet_1297. EC 1.17.4.1
- Ribonucleoside-diphosphate reductase (CDP) (RNDR3): CDP + Thioredoxin => [thioredoxin]-disulfide + dCDP + H2O [cytoplasm]. Genes: Gmet_1297. EC 1.17.4.1
- Ribonucleoside-diphosphate reductase (UDP) (RNDR4): UDP + Thioredoxin => [thioredoxin]-disulfide + dUDP + H2O [cytoplasm]. Genes: Gmet_1297. EC 1.17.4.1
- 1-hydroxy-2-methyl-2-(E)-butenyl 4-diphosphate reductase (ipdp) (IPDPS): NADH + 1-hydroxy-2-methyl-2-(E)-butenyl 4-diphosphate => NAD(+) + isopentenyl diphosphate + H2O [cytoplasm]. Genes: Gmet_0866. EC 1.17.1.2
- 1-hydroxy-2-methyl-2-(E)-butenyl 4-diphosphate reductase (dmpp) (DMPPS): NADH + 1-hydroxy-2-methyl-2-(E)-butenyl 4-diphosphate => dimethylallyl diphosphate + NAD(+) + H2O [cytoplasm]. Genes: Gmet_0866. EC 1.17.1.2
